Tricarboxylic acid cycle in Aeromonas lusitana

Class: Carbohydrate metabolism. Proteins placed by automatic annotation (unreviewed entries).

Sub-pathway: isocitrate from oxaloacetate
Step 1 of 2: citrate synthase (unknown stereospecificity) (EC 2.3.3.16); citrate (Si)-synthase (EC 2.3.3.1). Genes: gltA (CUC44_20180, A0A2M8H4E2)
  oxaloacetate + acetyl-CoA + H2O = citrate + CoA + H(+) [RHEA:16845]
Step 1 of 2: citrate synthase (unknown stereospecificity) (EC 2.3.3.16); citrate (Si)-synthase (EC 2.3.3.1); 2-methylcitrate synthase (EC 2.3.3.5). Genes: CUC44_05945 (A0A2M8HCE2)
  oxaloacetate + acetyl-CoA + H2O = citrate + CoA + H(+) [RHEA:16845]
  propanoyl-CoA + oxaloacetate + H2O = (2S,3S)-2-methylcitrate + CoA + H(+) [RHEA:23780]
Step 2 of 2: aconitate hydratase (EC 4.2.1.3); 2-methylisocitrate dehydratase (EC 4.2.1.99). Genes: acnB (CUC44_14300, A0A2M8H7N2)
  citrate = D-threo-isocitrate [RHEA:10336]
  (2S,3R)-3-hydroxybutane-1,2,3-tricarboxylate = 2-methyl-cis-aconitate + H2O [RHEA:17941]

Sub-pathway: succinate from succinyl-CoA (ligase route)
Step 1 of 1: succinate--CoA ligase (ADP-forming) (EC 6.2.1.5); succinate--CoA ligase (GDP-forming) (EC 6.2.1.4). Genes: sucD (CUC44_20220, A0A2M8H4A1), sucC (CUC44_20215, A0A2M8H4A2)
  succinate + ATP + CoA = succinyl-CoA + ADP + phosphate [RHEA:17661]
  GTP + succinate + CoA = succinyl-CoA + GDP + phosphate [RHEA:22120]

Sub-pathway: fumarate from succinate (eukaryal route)
Step 1 of 1: succinate dehydrogenase (EC 1.3.5.1). Genes: CUC44_20195 (A0A2M8H478)
  a quinone + succinate = fumarate + a quinol [RHEA:40523]

Sub-pathway: (S)-malate from fumarate
Step 1 of 1: fumarate hydratase (EC 4.2.1.2). Genes: fumC (CUC44_01410, A0A2M8HEV9)
  (S)-malate = fumarate + H2O [RHEA:12460]

Not placed at a step:
Other members. Genes: sdhD (CUC44_20190, A0A2M8H496)
